MapMan bin: Coenzyme metabolism > prenylquinone biosynthesis > plastoquinone biosynthesis > homogentisate solanesyltransferase (HST)
Species: Lupinus albus
Database: MapMan bin assignment (PLAZA 5.0)
Identifier: 7.8.4.1
Parent bin: Coenzyme metabolism > prenylquinone biosynthesis > plastoquinone biosynthesis

Genes assigned to this bin (1):
- Lalb_Chr25g0287711
